Organism: Zea mays Ki3
Source: MaizeGDB_E2P2_Ki3 E2P2 pathway table (computationally predicted pathway/genome database)

Reactions in order:
1. geranylgeranyl diphosphate => 9α-copalyl diphosphate (EC 5.5.1.14)
   enzyme: syn-copalyl-diphosphate synthase, encoded by Zm00029ab172960, Zm00029ab433980
2. 9α-copalyl diphosphate => stemod-13(17)-ene + diphosphate (EC 4.2.3.34)
   no enzyme is linked to this step in the database
3. stemod-13(17)-ene + a reduced [NADPH-hemoprotein reductase] + dioxygen => 9β-stemod-13(17)-en-19-ol + an oxidized [NADPH-hemoprotein reductase] + H2O
   no enzyme is linked to this step in the database
4. 9β-stemod-13(17)-en-19-ol + a reduced [NADPH-hemoprotein reductase] + dioxygen => 9β-stemod-13(17)-en-19-al + an oxidized [NADPH-hemoprotein reductase] + 2 H2O
   no enzyme is linked to this step in the database
5. 9β-stemod-13(17)-en-19-al + a reduced [NADPH-hemoprotein reductase] + dioxygen => 9β-stemod-13(17)-en-19-oate + an oxidized [NADPH-hemoprotein reductase] + H2O
   no enzyme is linked to this step in the database
6. stemod-13(17)-ene + 3 reduced [NADPH-hemoprotein reductase] + 3 dioxygen => 9β-stemod-13(17)-en-19-oate + 3 oxidized [NADPH-hemoprotein reductase] + 4 H2O (EC 1.14.14.111)
   no enzyme is linked to this step in the database
   follows step 2
7. 9α-copalyl diphosphate => stemar-13-ene + diphosphate (EC 4.2.3.33)
   no enzyme is linked to this step in the database
   follows step 1
8. 9α-copalyl diphosphate => (-)-9β-pimara-7,15-diene + diphosphate (EC 4.2.3.35)
   no enzyme is linked to this step in the database
   follows step 1
9. geranylgeranyl diphosphate => (-)-ent-copalyl diphosphate (EC 5.5.1.13)
   enzyme: ent-copalyl diphosphate synthase, encoded by Zm00029ab021540, Zm00029ab049800, Zm00029ab172910, Zm00029ab433980
10. (-)-ent-copalyl diphosphate => ent-sandaracopimaradiene + diphosphate (EC 4.2.3.29)
   no enzyme is linked to this step in the database
11. (-)-ent-copalyl diphosphate => ent-cassa-12,15-diene + diphosphate (EC 4.2.3.28)
   no enzyme is linked to this step in the database
   follows step 9
12. (-)-ent-copalyl diphosphate => ent-pimara-8(14),15-diene + diphosphate (EC 4.2.3.30)
   enzyme: ent-pimara-8(14),15-diene synthase, encoded by Zm00029ab048830, Zm00029ab137970
   follows step 9

Genes (7): Zm00029ab172960, Zm00029ab433980, Zm00029ab021540, Zm00029ab049800, Zm00029ab172910, Zm00029ab048830, Zm00029ab137970

This is the pathway diterpene phytoalexins precursors biosynthesis

Identifier: PWY-2981
Pathway class: Diterpenoid Biosynthesis; Terpenoid Phytoalexin Biosynthesis
Expected taxonomic range: Poaceae
Expected taxonomic range: Poaceae
References: PMID 15341631, 14675427, 15280039, 16215852, 11149940

Summary (from the reference record of this pathway):
General information: Phytoalexins are low-molecular weight compounds that are synthesized and accumulated in plants after exposure to microorganisms. They have been suggested to serve as plant antibiotics in the defense systems of plants [PMID 11149940]. Biosynthesis of phytoalexins is induced in infected leaves of rice plants. Four structurally distinct types of polycyclic diterpenes, oryzalexins A-F, (-)-phytocassanes A-E, momilactones A and B, and oryzalexin S, have been identified as phytoalexins in the infected rice leaves. The diterpenes ent-cassa-12,15-diene, ent-sandaracopimara-8(14),15-diene, 9β-pimara-7,15-diene and stemar-13-ene are thought to be the precursors to phytocassanes A-E, oryzalexins A-F, momilactones A&B and oryzalexin S, respectively [PMID 14675427]. About this pathway: This branched pathways starts with the cyclization of geranylgeranyl diphosphate into ent-copalyl diphosphate and syn-copalyl diphosphate. The catalytic conversion of these two compounds into the four diterpene hydrocarbons is achieved by diterpene cyclases thought to play key roles in the biosynthesis of rice diterpenoid phytoalexins.
